AGORA2 Lachnospiraceae nov ERR2221183: Glyoxylate and dicarboxylate metabolism
Organism: Lachnospiraceae nov ERR2221183
8 reactions and 10 genes.
Reactions are grouped by the subsystem they have in other AGORA2 strains.

1. Formate Dehydrogenase, EC 1.2.1.2
   Formate + NAD+ → CO2 + NADH  (cytoplasm)
   Genes: ERR2221183.contigs.RAST.CDS.4408 or ERR2221183.contigs.RAST.CDS.5056

2. Glycolate dehydrogenase (NAD), EC 1.1.1.26
   glyoxylate + H+ + NADH → glycolate + NAD+  (cytoplasm)
   Genes: ERR2221183.contigs.RAST.CDS.2305 and ERR2221183.contigs.RAST.CDS.2305

3. Glycolate Dehydrogenase (NADP), EC 1.1.1.79
   glyoxylate + H+ + NADPH → glycolate + NADP+  (cytoplasm)
   Genes: ERR2221183.contigs.RAST.CDS.2305 and ERR2221183.contigs.RAST.CDS.2305

4. lacaldehyde reductase (S-propane-1,2-diol forming), EC 1.1.1.77
   H+ + (S)-lactaldehyde + NADH ⇌ (S)-propane-1,2-diol + NAD+  (cytoplasm)
   Genes: ERR2221183.contigs.RAST.CDS.1341

5. Phosphoglycolate Phosphatase, EC 3.1.3.18
   2-phosphonatoglycolate(3-) + H2O → glycolate + phosphate  (cytoplasm)
   Genes: ERR2221183.contigs.RAST.CDS.916 or ERR2221183.contigs.RAST.CDS.4991

6. L(+)-tartrate dehydratase, EC 4.2.1.32
   L-tartrate → H2O + Oxaloacetate  (cytoplasm)
   Genes: ERR2221183.contigs.RAST.CDS.1015 or ERR2221183.contigs.RAST.CDS.1014

7. tartronate semialdehyde reductase irreversible
   2-Hydroxy-3-oxopropanoate + H+ + NADH → D-glycerate + NAD+  (cytoplasm)
   Genes: ERR2221183.contigs.RAST.CDS.3088 or ERR2221183.contigs.RAST.CDS.2789

8. tartronate semialdehyde reductase, NADP, EC 1.1.1.60
   2-Hydroxy-3-oxopropanoate + H+ + NADPH ⇌ D-glycerate + NADP+  (cytoplasm)
   Genes: ERR2221183.contigs.RAST.CDS.2789 or ERR2221183.contigs.RAST.CDS.3088